Organism: Aspergillus pseudotamarii. Proteins placed by automatic annotation (unreviewed entries).

Sub-pathway: sulfite from sulfate
Step 1 of 3: sulfate adenylyltransferase (EC 2.7.7.4); adenylyl-sulfate kinase (EC 2.7.1.25). Genes: MET3 (BDV38DRAFT_98787, A0A5N6SQM4)
  sulfate + ATP + H(+) = adenosine 5'-phosphosulfate + diphosphate [RHEA:18133]
  adenosine 5'-phosphosulfate + ATP = 3'-phosphoadenylyl sulfate + ADP + H(+) [RHEA:24152]
Step 2 of 3: adenylyl-sulfate kinase (EC 2.7.1.25). Genes: BDV38DRAFT_192480 (A0A5N6SJD2)
  adenosine 5'-phosphosulfate + ATP = 3'-phosphoadenylyl sulfate + ADP + H(+) [RHEA:24152]

Pathway: hydrogen sulfide biosynthesis (sulfur metabolism) in Aspergillus pseudotamarii.
